Organism: Desulfoluna butyratoxydans. Proteins placed by automatic annotation (unreviewed entries).

Sub-pathway: 4-methyl-5-(2-phosphoethyl)-thiazole from 5-(2-hydroxyethyl)-4-methylthiazole
Step 1 of 1: hydroxyethylthiazole kinase (EC 2.7.1.50). Genes: thiM (MSL71_25970, A0A4U8YMH4)
  5-(2-hydroxyethyl)-4-methylthiazole + ATP = 4-methyl-5-(2-phosphooxyethyl)-thiazole + ADP + H(+) [RHEA:24212]

Sub-pathway: thiamine phosphate from 4-amino-2-methyl-5-diphosphomethylpyrimidine and 4-methyl-5-(2-phosphoethyl)-thiazole
Step 1 of 1: thiamine phosphate synthase (EC 2.5.1.3). Genes: thiE (MSL71_28090, A0A4U8YTG8)
  4-methyl-5-(2-phosphooxyethyl)-thiazole + 4-amino-2-methyl-5-(diphosphooxymethyl)pyrimidine + H(+) = thiamine phosphate + diphosphate [RHEA:22328]
  2-(2-carboxy-4-methylthiazol-5-yl)ethyl phosphate + 4-amino-2-methyl-5-(diphosphooxymethyl)pyrimidine + 2 H(+) = thiamine phosphate + CO2 + diphosphate [RHEA:47848]
  2-[(2R,5Z)-2-carboxy-4-methylthiazol-5(2H)-ylidene]ethyl phosphate + 4-amino-2-methyl-5-(diphosphooxymethyl)pyrimidine + 2 H(+) = thiamine phosphate + CO2 + diphosphate [RHEA:47844]
Step 1 of 1: thiamine phosphate synthase (EC 2.5.1.3). Genes: thiE (MSL71_25960, A0A4U8YNV4)
  2-(2-carboxy-4-methylthiazol-5-yl)ethyl phosphate + 4-amino-2-methyl-5-(diphosphooxymethyl)pyrimidine + 2 H(+) = thiamine phosphate + CO2 + diphosphate [RHEA:47848]
  2-[(2R,5Z)-2-carboxy-4-methylthiazol-5(2H)-ylidene]ethyl phosphate + 4-amino-2-methyl-5-(diphosphooxymethyl)pyrimidine + 2 H(+) = thiamine phosphate + CO2 + diphosphate [RHEA:47844]
  4-methyl-5-(2-phosphooxyethyl)-thiazole + 4-amino-2-methyl-5-(diphosphooxymethyl)pyrimidine + H(+) = thiamine phosphate + diphosphate [RHEA:22328]

Sub-pathway: thiamine diphosphate from thiamine phosphate
Step 1 of 1: thiamine-phosphate kinase (EC 2.7.4.16). Genes: thiL (MSL71_6520, A0A4U8YI67)
  thiamine phosphate + ATP = thiamine diphosphate + ADP [RHEA:15913]

Not placed at a step:
Member: phosphomethylpyrimidine synthase (EC 4.1.99.17). Genes: thiC (MSL71_28100, A0A4U8YUW1)
  5-amino-1-(5-phospho-beta-D-ribosyl)imidazole + S-adenosyl-L-methionine = 4-amino-2-methyl-5-(phosphooxymethyl)pyrimidine + CO + 5'-deoxyadenosine + formate + L-methionine + 3 H(+) [RHEA:24840]
Member: thiazole synthase (EC 2.8.1.10). Genes: thiG (MSL71_28060, A0A4U8YPI6)
  [ThiS sulfur-carrier protein]-C-terminal-Gly-aminoethanethioate + 2-iminoacetate + 1-deoxy-D-xylulose 5-phosphate = [ThiS sulfur-carrier protein]-C-terminal Gly-Gly + 2-[(2R,5Z)-2-carboxy-4-methylthiazol-5(2H)-ylidene]ethyl phosphate + 2 H2O + H(+) [RHEA:26297]
Other members. Genes: MSL71_38950 (A0A4U8YW59)

Pathway: thiamine diphosphate biosynthesis (cofactor biosynthesis) in Desulfoluna butyratoxydans.
